Menaquinone biosynthesis in Baekduia soli BR7-21

Genome GCF_007970665.1 (Actinomycetota); 9 of 12 orthologous groups present.

- MenF, Isochorismate synthase (COG1169; EC 5.4.4.2): FSW04_RS15630 (WP_146920867.1, 481 aa)
  chorismate = isochorismate
- MenD, 2-succinyl-5-enolpyruvyl-6-hydroxy-3-cyclohexene-1-carboxylate synthase (COG1165; EC 2.2.1.9): FSW04_RS15640 (WP_146920871.1, 560 aa)
  isochorismate + 2-oxoglutarate + H(+) = 5-enolpyruvoyl-6-hydroxy-2-succinyl-cyclohex-3-ene-1-carboxylate + CO2
- MenH, 2-succinyl-6-hydroxy-2,4-cyclohexadiene-1-carboxylate synthase (COG0596; EC 4.2.99.20): FSW04_RS00500 (WP_146915140.1, 289 aa), FSW04_RS02415 (WP_146915860.1, 272 aa), FSW04_RS02915 (WP_187369197.1, 279 aa), FSW04_RS04380 (WP_146916662.1, 283 aa), FSW04_RS04390 (WP_146916666.1, 299 aa), FSW04_RS05240 (WP_146916979.1, 273 aa), FSW04_RS06515 (WP_146917541.1, 347 aa), FSW04_RS06700 (WP_146917611.1, 290 aa), FSW04_RS08410 (WP_146918228.1, 303 aa), FSW04_RS09560 (WP_146918647.1, 260 aa), FSW04_RS10865 (WP_146919137.1, 273 aa), FSW04_RS11515 (WP_146919337.1, 289 aa), FSW04_RS11585 (WP_146919361.1, 406 aa), FSW04_RS12645 (WP_146919750.1, 288 aa), FSW04_RS13105 (WP_187368746.1, 278 aa), FSW04_RS13110 (WP_146923721.1, 285 aa), FSW04_RS13345 (WP_228430459.1, 299 aa), FSW04_RS13495 (WP_146920061.1, 299 aa), FSW04_RS13640 (WP_187368764.1, 237 aa), FSW04_RS14655 (WP_146920505.1, 364 aa), FSW04_RS14795 (WP_146920554.1, 263 aa), FSW04_RS14815 (WP_187368792.1, 265 aa), FSW04_RS15645 (WP_187368830.1, 242 aa), FSW04_RS16500 (WP_146921193.1, 380 aa), FSW04_RS16920 (WP_146921356.1, 276 aa), FSW04_RS18215 (WP_146921684.1, 286 aa), FSW04_RS18270 (WP_146921693.1, 264 aa), FSW04_RS18865 (WP_228430575.1, 265 aa), FSW04_RS19135 (WP_146921833.1, 649 aa), FSW04_RS19370 (WP_146921880.1, 239 aa), FSW04_RS19540 (WP_146921913.1, 259 aa), FSW04_RS19720 (WP_187368936.1, 258 aa), FSW04_RS20380 (WP_146922066.1, 444 aa), FSW04_RS20650 (WP_146922108.1, 303 aa), FSW04_RS20660 (WP_187368957.1, 382 aa), FSW04_RS24520 (WP_146923059.1, 291 aa), FSW04_RS25250 (WP_146923326.1, 390 aa), FSW04_RS25895 (WP_187369422.1, 278 aa), FSW04_RS27290 (WP_228430523.1, 128 aa)
  5-enolpyruvoyl-6-hydroxy-2-succinyl-cyclohex-3-ene-1-carboxylate = (1R,6R)-6-hydroxy-2-succinyl-cyclohexa-2,4-diene-1-carboxylate + pyruvate
- MenE/FadK, O-succinylbenzoic acid-CoA ligase (COG0318; EC 6.2.1.26): FSW04_RS00360 (WP_187369112.1, 529 aa), FSW04_RS01520 (WP_146915532.1, 538 aa), FSW04_RS01560 (WP_146915545.1, 160 aa), FSW04_RS01565 (WP_187369152.1, 358 aa), FSW04_RS01850 (WP_146915653.1, 553 aa), FSW04_RS01910 (WP_146915677.1, 554 aa), FSW04_RS01970 (WP_228430799.1, 553 aa), FSW04_RS02120 (WP_146915755.1, 521 aa), FSW04_RS04550 (WP_146916716.1, 505 aa), FSW04_RS05250 (WP_146916983.1, 552 aa), FSW04_RS06285 (WP_146917461.1, 554 aa), FSW04_RS06295 (WP_187369293.1, 544 aa), FSW04_RS06330 (WP_146917476.1, 526 aa), FSW04_RS08635 (WP_146918316.1, 505 aa), FSW04_RS10285 (WP_146918914.1, 487 aa), FSW04_RS10595 (WP_228431128.1, 551 aa), FSW04_RS10860 (WP_146919135.1, 523 aa), FSW04_RS11210 (WP_146919256.1, 531 aa), FSW04_RS11215 (WP_146919258.1, 545 aa), FSW04_RS11280 (WP_146919273.1, 533 aa), FSW04_RS11425 (WP_146919305.1, 555 aa), FSW04_RS11460 (WP_146919315.1, 539 aa), FSW04_RS11620 (WP_146919374.1, 509 aa), FSW04_RS12840 (WP_187368737.1, 537 aa), FSW04_RS14500 (WP_228430477.1, 402 aa), FSW04_RS14770 (WP_146920546.1, 555 aa), FSW04_RS14915 (WP_228431289.1, 504 aa), FSW04_RS15075 (WP_146920663.1, 557 aa), FSW04_RS15105 (WP_146920674.1, 559 aa), FSW04_RS15670 (WP_146920883.1, 421 aa), FSW04_RS16785 (WP_146921304.1, 501 aa), FSW04_RS18305 (WP_146921697.1, 545 aa), FSW04_RS18435 (WP_228430564.1, 517 aa), FSW04_RS18810 (WP_146921781.1, 548 aa), FSW04_RS19450 (WP_146921896.1, 558 aa), FSW04_RS20465 (WP_146922080.1, 532 aa), FSW04_RS20505 (WP_187368953.1, 384 aa), FSW04_RS20610 (WP_146922102.1, 525 aa), FSW04_RS23920 (WP_228431349.1, 545 aa), FSW04_RS24400 (WP_146923023.1, 508 aa), FSW04_RS24965 (WP_146923215.1, 537 aa), FSW04_RS24970 (WP_146923217.1, 550 aa), FSW04_RS25040 (WP_146923245.1, 537 aa), FSW04_RS25145 (WP_146923284.1, 549 aa), FSW04_RS27075 (WP_228431254.1, 103 aa), FSW04_RS27090 (WP_146923671.1, 537 aa), FSW04_RS27775 (WP_146917501.1, 187 aa), FSW04_RS27890 (WP_146920667.1, 233 aa)
  2-succinylbenzoate + ATP + CoA = 2-succinylbenzoyl-CoA + AMP + diphosphate
- MenB, 1,4-dihydroxy-2-naphthoyl-CoA synthase (COG0447; EC 4.1.3.36): FSW04_RS15665 (WP_146920880.1, 279 aa)
  2-succinylbenzoyl-CoA + H(+) = 1,4-dihydroxy-2-naphthoyl-CoA + H2O
- FadM, 1,4-dihydroxy-2-naphthoyl-CoA hydrolase (COG0824; EC 3.1.2.28): FSW04_RS02905 (WP_187369194.1, 144 aa), FSW04_RS06045 (WP_146917355.1, 140 aa), FSW04_RS06740 (WP_228430956.1, 148 aa), FSW04_RS13500 (WP_146920063.1, 151 aa)
  1,4-dihydroxy-2-naphthoyl-CoA + H2O = 1,4-dihydroxy-2-naphthoate + CoA + H(+)
- MenA, 1,4-dihydroxy-2-naphthoate polyprenyltransferase (COG1575; EC 2.5.1.74): FSW04_RS15660 (WP_228430495.1, 290 aa)
  an all-trans-polyprenyl diphosphate + 1,4-dihydroxy-2-naphthoate + H(+) = a 2-demethylmenaquinol + CO2 + diphosphate
- Add, 6-amino-6-deoxyfutalosine deaminase (COG1816; EC 3.5.4.40): FSW04_RS08335 (WP_146918201.1, 332 aa)
  6-amino-6-deoxyfutalosine + H2O + H(+) = futalosine + NH4(+)
- MtnN, Futalosine hydrolase (COG0775; EC 3.2.2.26): FSW04_RS24295 (WP_146922984.1, 506 aa)
  futalosine + H2O = dehypoxanthine futalosine + hypoxanthine
Not found in this genome: MenC (COG1441), MqnA (COG1427), MqnD (COG2107)
